Spermidine biosynthesis in Methyloversatilis universalis FAM5

Class: Amine and polyamine biosynthesis. Proteins placed by automatic annotation (unreviewed entries).

Sub-pathway: spermidine from putrescine
Step 1 of 1: spermidine synthase (EC 2.5.1.16). Genes: speE (METUNv1_00152, F5R773)
  S-adenosyl 3-(methylsulfanyl)propylamine + putrescine = S-methyl-5'-thioadenosine + spermidine + H(+) [RHEA:12721]
